Selenocysteinyl-tRNA(Sec) biosynthesis in Rhynchosporium secalis

Class: Aminoacyl-tRNA biosynthesis. Proteins placed by automatic annotation (unreviewed entries).

Member. Genes: RSE6_06601 (A0A1E1MAQ5)
  GTP + H2O = GDP + phosphate + H(+) [RHEA:19669]
Other members. Genes: RSE6_08184 (A0A1E1MER4)
